Transport, solvent extrusion in Mycolicibacterium sp.
Subsystem of Mycolicibacterium sp. 46.1-1 (Dengtongchu/Genome-metabolic-model), a genome-scale metabolic model of Mycolicibacterium sp.. It holds 17 reactions and 5 genes.
The model file names no subsystems; reactions are grouped by the subsystem or pathway that their identifiers have in BiGG, VMH, KEGG or MetaCyc, so a group may be only a fragment of its pathway.

reaction | equation | compartment | EC | gene rule | PMID
Ampicilin  transport out via proton antiport TtgABC system  periplasmexternal | Ampicillin [periplasm] + H+ [periplasm] => Ampicillin [extracellular space] + H+ [cytosol] | several | - | NODE_2_length_509190_cov_56_511901_350 | -
Chloramphenicol extrusion | Chloramphenicol [cytosol] + H+ [periplasm] => Chloramphenicol [extracellular space] + H+ [cytosol] | several | - | NODE_2_length_509190_cov_56_511901_350 | -
Chloramphenicol extrusion via ABC system | ATP [cytosol] + Chloramphenicol [cytosol] + H2O [cytosol] => ADP [cytosol] + Chloramphenicol [extracellular space] + H+ [cytosol] + Phosphate [cytosol] | several | - | NODE_24_length_82487_cov_65_037372_86 and NODE_27_length_75967_cov_47_021010_71 | -
Formaldehyde extrusion  pp | Formaldehyde [cytosol] + H+ [periplasm] => Formaldehyde [periplasm] + H+ [cytosol] | several | - | NODE_1_length_707657_cov_58_370032_462 | -
Indole 3 acetic acid export  periplasm | H+ [periplasm] + Indole 3 acetate [cytosol] => H+ [cytosol] + Indole 3 acetate [periplasm] | several | - | - | -
Indole transport out via proton antiport  cytosolexternal | H+ [periplasm] + Indole [cytosol] => H+ [cytosol] + Indole [extracellular space] | several | - | NODE_2_length_509190_cov_56_511901_350 | -
Indole transport out via proton antiport  periplasmexternal | H+ [periplasm] + Indole [periplasm] => H+ [cytosol] + Indole [extracellular space] | several | - | NODE_2_length_509190_cov_56_511901_350 | -
M xylene  transport out via proton antiport  cytosolexternal | H+ [periplasm] + M-Xylene [cytosol] => H+ [cytosol] + M-Xylene [extracellular space] | several | - | NODE_2_length_509190_cov_56_511901_350 | -
M xylene transport out via proton antiport  periplasmexternal | H+ [periplasm] + M-Xylene [periplasm] => H+ [cytosol] + M-Xylene [extracellular space] | several | - | NODE_2_length_509190_cov_56_511901_350 | -
Phenylethanol extrusiont via ABC system | ATP [cytosol] + H2O [cytosol] + Phenylethyl alcohol [cytosol] => ADP [cytosol] + H+ [cytosol] + Phenylethyl alcohol [extracellular space] + Phosphate [cytosol] | several | - | NODE_24_length_82487_cov_65_037372_86 and NODE_27_length_75967_cov_47_021010_71 | -
P xylene  transport out via proton antiport  cytosolexternal | H+ [periplasm] + P-methyltoluene [cytosol] => H+ [cytosol] + P-methyltoluene [extracellular space] | several | - | NODE_2_length_509190_cov_56_511901_350 | -
P xylene transport out via proton antiport  periplasmexternal | H+ [periplasm] + P-methyltoluene [periplasm] => H+ [cytosol] + P-methyltoluene [extracellular space] | several | - | NODE_2_length_509190_cov_56_511901_350 | -
Toluene  transport out via proton antiport  cytosolexternal | H+ [periplasm] + Toluene [cytosol] => H+ [cytosol] + Toluene [extracellular space] | several | - | NODE_2_length_509190_cov_56_511901_350 | -
Toluene  transport out via proton antiport  cytosolperiplasm | H+ [periplasm] + Toluene [cytosol] => H+ [cytosol] + Toluene [periplasm] | several | - | NODE_13_length_147636_cov_53_108725_133 | -
Toluene transport out via proton antiport  periplasmexternal | H+ [periplasm] + Toluene [periplasm] => H+ [cytosol] + Toluene [extracellular space] | several | - | NODE_2_length_509190_cov_56_511901_350 | -
Tetracycline transport via TtgABC  system | H+ [periplasm] + Tetracycline [cytosol] => H+ [cytosol] + Tetracycline [extracellular space] | several | - | NODE_2_length_509190_cov_56_511901_350 | -
Tetracycline Efflux  MSF | H+ [periplasm] + Tetracycline [cytosol] => H+ [cytosol] + Tetracycline [periplasm] | several | - | NODE_13_length_147636_cov_53_108725_133 | -

Genes: NODE_2_length_509190_cov_56_511901_350, NODE_24_length_82487_cov_65_037372_86, NODE_27_length_75967_cov_47_021010_71, NODE_1_length_707657_cov_58_370032_462, NODE_13_length_147636_cov_53_108725_133